Organism: Bacillus cereus ATCC 14579, genome GCF_000007825.1 (Bacilli); 2 of 2 orthologous groups of one pathway present.

- AdhE, Succinate-semialdehyde dehydrogenase (COG1012; EC 1.2.1.16): BC_RS01755 (WP_000259555.1, 515 aa), BC_RS01820 (WP_000358132.1, 483 aa), BC_RS04355 (WP_000213634.1, 479 aa), BC_RS06410 (WP_000028370.1, 455 aa), BC_RS11235 (WP_000716485.1, 474 aa), BC_RS11490 (WP_000633345.1, 486 aa), BC_RS14150 (WP_000920973.1, 494 aa), BC_RS17720 (WP_000080281.1, 494 aa), BC_RS21815 (WP_000260509.1, 867 aa)
  (1) succinate semialdehyde + NADP(+) + H2O = succinate + NADPH + 2 H(+). (2) succinate semialdehyde + NAD(+) + H2O = succinate + NADH + 2 H(+)
- PutA, Proline dehydrogenase (COG0506; EC 1.5.5.2): BC_RS24965 (WP_000436783.1, 305 aa)
  L-proline + a quinone = (S)-1-pyrroline-5-carboxylate + a quinol + H(+)

Pathway or system: Proline degradation.
